L-proline biosynthesis in Streptacidiphilus pinicola

Class: Amino-acid biosynthesis. Proteins placed by automatic annotation (unreviewed entries).

Sub-pathway: L-glutamate 5-semialdehyde from L-glutamate
Step 1 of 2: glutamate 5-kinase (EC 2.7.2.11). Genes: proB (DN069_33655, A0A2X0ICH7)
  L-glutamate + ATP = L-glutamyl 5-phosphate + ADP [RHEA:14877]
Step 2 of 2: glutamate-5-semialdehyde dehydrogenase (EC 1.2.1.41). Genes: proA (DN069_33645, A0A2X0IUP2)
  L-glutamate 5-semialdehyde + phosphate + NADP(+) = L-glutamyl 5-phosphate + NADPH + H(+) [RHEA:19541]

Sub-pathway: L-proline from L-glutamate 5-semialdehyde
Step 1 of 1: pyrroline-5-carboxylate reductase (EC 1.5.1.2). Genes: proC (DN069_27845, A0A2X0J4S7)
  L-proline + NAD(+) = (S)-1-pyrroline-5-carboxylate + NADH + 2 H(+) [RHEA:14105]
  L-proline + NADP(+) = (S)-1-pyrroline-5-carboxylate + NADPH + 2 H(+) [RHEA:14109]
